D-gluconate degradation in Neophocaena asiaeorientalis asiaeorientalis

Class: Carbohydrate acid metabolism. Proteins placed by automatic annotation (unreviewed entries).

Member: gluconokinase (EC 2.7.1.12). Genes: IDNK (A0A341C3Y6)
  D-gluconate + ATP = 6-phospho-D-gluconate + ADP + H(+) [RHEA:19433]
